L-leucine biosynthesis in Marinobacter nitratireducens

Class: Amino-acid biosynthesis. Proteins placed by automatic annotation (unreviewed entries).

Sub-pathway: L-leucine from 3-methyl-2-oxobutanoate
Step 1 of 4: 2-isopropylmalate synthase (EC 2.3.3.13). Genes: leuA (D777_02410, A0A072N223), leuA (D777_00802, A0A072N5F0)
  3-methyl-2-oxobutanoate + acetyl-CoA + H2O = (2S)-2-isopropylmalate + CoA + H(+) [RHEA:21524]
Step 2 of 4: 3-isopropylmalate dehydratase (EC 4.2.1.33). Genes: leuC (D777_00936, A0A072N4V9), leuD (D777_00937, A0A072N5R1)
  (2R,3S)-3-isopropylmalate = (2S)-2-isopropylmalate [RHEA:32287]
Step 3 of 4: 3-isopropylmalate dehydrogenase (EC 1.1.1.85). Genes: leuB (D777_00938, A0A072N3K9)
  (2R,3S)-3-isopropylmalate + NAD(+) = 4-methyl-2-oxopentanoate + CO2 + NADH [RHEA:32271]
Step 4 of 4: branched-chain-amino-acid transaminase (EC 2.6.1.42). Genes: ilvE (D777_00286, A0A072MWZ0)
  L-valine + 2-oxoglutarate = 3-methyl-2-oxobutanoate + L-glutamate [RHEA:24813]
  L-isoleucine + 2-oxoglutarate = (S)-3-methyl-2-oxopentanoate + L-glutamate [RHEA:24801]
  L-leucine + 2-oxoglutarate = 4-methyl-2-oxopentanoate + L-glutamate [RHEA:18321]
